One subsystem of EMBL GEMs Croceicoccus marinus E4A9, a genome-scale metabolic model of Croceicoccus marinus E4A9: 3 reactions and 6 genes.
The model file names no subsystems; reactions are grouped by the subsystem or pathway that their identifiers have in BiGG, VMH, KEGG or MetaCyc, so a group may be only a fragment of its pathway.

1. Acyl-CoA dehydrogenase (butanoyl-CoA), EC 1.3.99.2
   Crotonoyl-CoA + H+ + NADH => Butanoyl-CoA + NAD+  (cytosol)
   Genes: WP_066776051.1 or WP_066844821.1

2. Acyl-CoA dehydrogenase (hexanoyl-CoA), EC 1.3.1.44
   H+ + Trans-Hex-2-enoyl-CoA + NADH => Hexanoyl-CoA (n-C6:0CoA) + NAD+  (cytosol)
   Genes: WP_066776051.1 or WP_066844821.1 or WP_066850541.1

3. Fatty acid  CoA ligase  tetradecanoate
   ATP + CoA + Tetradecanoate (n-C14:0) => AMP + Diphosphate + Tetradecanoyl-CoA (n-C14:0CoA)  (cytosol)
   Genes: WP_066842276.1 or WP_066848849.1 or WP_066850331.1

Genes: WP_066776051.1, WP_066844821.1, WP_066850541.1, WP_066842276.1, WP_066848849.1, WP_066850331.1

Subsystem: Fatty Acid Degradation